Organism: Providencia heimbachae ATCC 35613. Proteins placed by automatic annotation (unreviewed entries).

Sub-pathway: L-valine from pyruvate
Step 1 of 4: acetolactate synthase (EC 2.2.1.6). Genes: M998_3318 (A0A1B7JKC0), M998_3319 (A0A1B7JL42), M998_2663 (A0A1B7JRF2), M998_2662 (A0A1B7JRH7), M998_1922 (A0A1B7JVI3)
  2 pyruvate + H(+) = (2S)-2-acetolactate + CO2 [RHEA:25249]
Step 2 of 4: ketol-acid reductoisomerase (NADP(+)) (EC 1.1.1.86); ketol-acid reductoisomerase [NAD(P)(+)] (EC 1.1.1.383). Genes: ilvC (M998_1916, A0A1B7JVG4)
  (2R)-2,3-dihydroxy-3-methylbutanoate + NADP(+) = (2S)-2-acetolactate + NADPH + H(+) [RHEA:22068]
  (2R,3R)-2,3-dihydroxy-3-methylpentanoate + NADP(+) = (S)-2-ethyl-2-hydroxy-3-oxobutanoate + NADPH + H(+) [RHEA:13493]
Step 3 of 4: dihydroxy-acid dehydratase (EC 4.2.1.9). Genes: ilvD (M998_1919, A0A1B7JVI6)
  (2R)-2,3-dihydroxy-3-methylbutanoate = 3-methyl-2-oxobutanoate + H2O [RHEA:24809]
  (2R,3R)-2,3-dihydroxy-3-methylpentanoate = (S)-3-methyl-2-oxopentanoate + H2O [RHEA:27694]
Step 4 of 4: branched-chain-amino-acid transaminase (EC 2.6.1.42). Genes: ilvE (M998_1920, A0A1B7JVK2)
  L-isoleucine + 2-oxoglutarate = (S)-3-methyl-2-oxopentanoate + L-glutamate [RHEA:24801]
  L-valine + 2-oxoglutarate = 3-methyl-2-oxobutanoate + L-glutamate [RHEA:24813]
  L-leucine + 2-oxoglutarate = 4-methyl-2-oxopentanoate + L-glutamate [RHEA:18321]

Pathway: L-valine biosynthesis (amino-acid biosynthesis) in Providencia heimbachae ATCC 35613.
